Lipoic acid metabolism in Botryotinia fuckeliana (strain B05.10)
Subsystem of Path2Models BMID000000141780, a genome-scale metabolic model of Botryotinia fuckeliana (strain B05.10). It holds 6 reactions and 3 genes.
The model assigns no subsystems; reactions are grouped by the KEGG pathway of their KEGG reaction, so a group may be only a fragment of its pathway. Arrows are two-way because the pipeline did not curate directions.

reaction | equation | compartment | EC | gene rule | PMID
R07771 | AMP + a [lipoyl-carrier protein] N6-lipoyl-L-lysine <=> lipoyl-AMP(1-) + apoprotein | intracellular | 2.7.7.63 | Bcaim22 [BC1G_04461] | -
ATP:lipoate adenylyltransferase | H(+) + lipoate + ATP <=> diphosphate(3-) + lipoyl-AMP(1-) | intracellular | 2.7.7.63 | Bcaim22 [BC1G_04461] | -
lipoyl-[acp]:protein N6-lipoyltransferase | holo-[acyl-carrier protein] + a [lipoyl-carrier protein] N6-lipoyl-L-lysine <=> Lipoyl-[acp] + apoprotein | intracellular | 2.3.1.181 | Bclip2 [BC1G_14413] | -
octanoyl-[acp]:sulfur sulfurtransferase | 2 5'-deoxyadenosine + 2 L-methionine zwitterion + Lipoyl-[acp] <=> 2 S-adenosyl-L-methionine + 2 a sulfur acceptor + octanoyl-[acyl-carrier protein] | intracellular | 2.8.1.8 | Bclip5 [BC1G_01056] | -
protein N6-(octanoyl)lysine:sulfur sulfurtransferase | 2 5'-deoxyadenosine + 2 L-methionine zwitterion + a [lipoyl-carrier protein] N6-lipoyl-L-lysine <=> 2 S-adenosyl-L-methionine + Protein N6-(octanoyl)lysine + 2 a sulfur acceptor | intracellular | 2.8.1.8 | Bclip5 [BC1G_01056] | -
octanoyl-[acp]:protein N6-octanoyltransferase | apoprotein + octanoyl-[acyl-carrier protein] <=> Protein N6-(octanoyl)lysine + holo-[acyl-carrier protein] | intracellular | 2.3.1.181 | Bclip2 [BC1G_14413] | -